Pathway: Glycolysis / Gluconeogenesis - Paenibacillus bovis
KEGG pathway pbv00010
Organism: Paenibacillus bovis (Prokaryotes > Bacteria > Bacilli > Paenibacillus)
The steps and any description are KEGG's general ones. This genome's genes are matched to them by orthology.
Class: Metabolism > Carbohydrate metabolism

Glycolysis (Embden-Meyerhof pathway), glucose => pyruvate (module M00001, complete in this genome)
1. alpha-D-Glucose => alpha-D-Glucose 6-phosphate. ATP + alpha-D-Glucose <=> ADP + alpha-D-Glucose 6-phosphate (R01786, EC 2.7.1.2). Catalysed by glucokinase: AR543_05040, AR543_03595.
2. alpha-D-Glucose 6-phosphate <=> D-Fructose 6-phosphate (R13199, EC 5.3.1.9). Catalysed by glucose-6-phosphate isomerase: AR543_08620.
3. D-Fructose 6-phosphate => D-Fructose 1,6-bisphosphate. ATP + D-Fructose 6-phosphate <=> ADP + D-Fructose 1,6-bisphosphate (R00756, EC 2.7.1.11). Catalysed by 6-phosphofructokinase 1: AR543_10365.
4. D-Fructose 1,6-bisphosphate <=> Glycerone phosphate + D-Glyceraldehyde 3-phosphate (R01068, EC 4.1.2.13). Catalysed by fructose-bisphosphate aldolase, class II: AR543_03355.
5. Glycerone phosphate <=> D-Glyceraldehyde 3-phosphate. D-Glyceraldehyde 3-phosphate <=> Glycerone phosphate (R01015, EC 5.3.1.1). Catalysed by triosephosphate isomerase (TIM): AR543_03660.
6. D-Glyceraldehyde 3-phosphate <=> 3-Phospho-D-glyceroyl phosphate. D-Glyceraldehyde 3-phosphate + Orthophosphate + NAD+ <=> 3-Phospho-D-glyceroyl phosphate + NADH + H+ (R01061, EC 1.2.1.12). Catalysed by glyceraldehyde 3-phosphate dehydrogenase (phosphorylating): AR543_03650.
7. 3-Phospho-D-glyceroyl phosphate <=> 3-Phospho-D-glycerate. ATP + 3-Phospho-D-glycerate <=> ADP + 3-Phospho-D-glyceroyl phosphate (R01512, EC 2.7.2.3). Catalysed by phosphoglycerate kinase: pgk (AR543_03655).
8. 3-Phospho-D-glycerate <=> 2-Phospho-D-glycerate. 2-Phospho-D-glycerate <=> 3-Phospho-D-glycerate (R01518, EC 5.4.2.11, 5.4.2.12). Catalysed by 2,3-bisphosphoglycerate-dependent phosphoglycerate mutase: gpmA (AR543_08020), AR543_11995; 2,3-bisphosphoglycerate-independent phosphoglycerate mutase: AR543_03665; 2,3-bisphosphoglycerate-dependent phosphoglycerate mutase: AR543_16230, AR543_20385.
9. 2-Phospho-D-glycerate <=> Phosphoenolpyruvate. 2-Phospho-D-glycerate <=> Phosphoenolpyruvate + H2O (R00658, EC 4.2.1.11). Catalysed by enolase 1/2/3: AR543_03670, AR543_19655.
10. Phosphoenolpyruvate => Pyruvate. ATP + Pyruvate <=> ADP + Phosphoenolpyruvate (R00200, EC 2.7.1.40). Catalysed by pyruvate kinase: AR543_04110, AR543_09830.

Pyruvate oxidation, pyruvate => acetyl-CoA (module M00307, complete in this genome)
1. Pyruvate + Thiamin diphosphate => 2-(alpha-Hydroxyethyl)thiamine diphosphate. Pyruvate + Thiamin diphosphate <=> 2-(alpha-Hydroxyethyl)thiamine diphosphate + CO2 (R00014, EC 1.2.4.1). Catalysed by pyruvate dehydrogenase E1 component subunit alpha: AR543_15170; pyruvate dehydrogenase E1 component subunit beta: AR543_15165.
2. 2-(alpha-Hydroxyethyl)thiamine diphosphate + Enzyme N6-(lipoyl)lysine <=> [Dihydrolipoyllysine-residue acetyltransferase] S-acetyldihydrolipoyllysine + Thiamin diphosphate (R03270, EC 1.2.4.1). Catalysed by pyruvate dehydrogenase E1 component subunit alpha: AR543_15170; pyruvate dehydrogenase E1 component subunit beta: AR543_15165.
3. [Dihydrolipoyllysine-residue acetyltransferase] S-acetyldihydrolipoyllysine <=> Acetyl-CoA + Enzyme N6-(dihydrolipoyl)lysine. Acetyl-CoA + Enzyme N6-(dihydrolipoyl)lysine <=> CoA + [Dihydrolipoyllysine-residue acetyltransferase] S-acetyldihydrolipoyllysine (R02569, EC 2.3.1.12). Catalysed by pyruvate dehydrogenase E2 component (dihydrolipoyllysine-residue acetyltransferase): AR543_15160.
* Alternative to steps 1-3: Pyruvate => Acetyl-CoA. Pyruvate + CoA + NAD+ <=> Acetyl-CoA + CO2 + NADH + H+ (R00209, EC 1.2.1.104). Catalysed by pyruvate dehydrogenase E1 component subunit alpha: AR543_15170; pyruvate dehydrogenase E1 component subunit beta: AR543_15165; dihydrolipoyl dehydrogenase: AR543_15155, AR543_16860; pyruvate dehydrogenase E2 component (dihydrolipoyllysine-residue acetyltransferase): AR543_15160.
4. Enzyme N6-(dihydrolipoyl)lysine <=> Enzyme N6-(lipoyl)lysine. Enzyme N6-(dihydrolipoyl)lysine + NAD+ <=> Enzyme N6-(lipoyl)lysine + NADH + H+ (R07618, EC 1.8.1.4). Catalysed by dihydrolipoyl dehydrogenase: AR543_15155, AR543_16860.

Further reactions
* D-Fructose 1,6-bisphosphate => D-Fructose 6-phosphate. D-Fructose 1,6-bisphosphate + H2O <=> D-Fructose 6-phosphate + Orthophosphate (R00762, EC 3.1.3.11). Catalysed by fructose-1,6-bisphosphatase II: AR543_13490.
* alpha-D-Glucose <=> beta-D-Glucose (R01602, EC 5.1.3.3). Catalysed by aldose 1-epimerase: AR543_12375, AR543_20825.
* beta-D-Glucose => beta-D-Glucose 6-phosphate. ATP + beta-D-Glucose <=> ADP + beta-D-Glucose 6-phosphate (R01600, EC 2.7.1.2). Catalysed by glucokinase: AR543_05040, AR543_03595.
* alpha-D-Glucose 6-phosphate <=> beta-D-Glucose 6-phosphate (R02739, EC 5.3.1.9). Catalysed by glucose-6-phosphate isomerase: AR543_08620.
* alpha-D-Glucose 6-phosphate <=> beta-D-Fructose 6-phosphate (R02740, EC 5.3.1.9). Catalysed by glucose-6-phosphate isomerase: AR543_08620.
* Acetate => Acetyl-CoA. ATP + Acetate + CoA <=> AMP + Diphosphate + Acetyl-CoA (R00235, EC 6.2.1.1). Catalysed by acetyl-CoA synthetase: AR543_13335, AR543_12740.
* Acetaldehyde <=> Acetate. Acetaldehyde + NAD+ + H2O <=> Acetate + NADH + H+ (R00710, EC 1.2.1.3). Catalysed by aldehyde dehydrogenase (NAD+): AR543_04690, AR543_12310, AR543_14095, AR543_19500.
* (S)-Lactate <=> Pyruvate. (S)-Lactate + NAD+ <=> Pyruvate + NADH + H+ (R00703, EC 1.1.1.27). Catalysed by L-lactate dehydrogenase: AR543_04745, AR543_13395.
* Ethanol <=> Acetaldehyde. Ethanol + NADP+ <=> Acetaldehyde + NADPH + H+ (R00746, EC 1.1.1.2). Catalysed by alcohol dehydrogenase (NADP+): AR543_11960.
* Ethanol <=> Acetaldehyde. Ethanol + NAD+ <=> Acetaldehyde + NADH + H+ (R00754, EC 1.1.1.1). Catalysed by S-(hydroxymethyl)glutathione dehydrogenase / alcohol dehydrogenase: AR543_13450; acetaldehyde dehydrogenase / alcohol dehydrogenase: AR543_17060; alcohol dehydrogenase: AR543_04345.
* D-Glucose 1-phosphate <=> alpha-D-Glucose 6-phosphate (R00959, EC 5.4.2.2). Catalysed by phosphoglucomutase: AR543_22610.
* D-Glucose => alpha-D-Glucose 6-phosphate. Protein N(pi)-phospho-L-histidine + D-Glucose <=> Protein histidine + alpha-D-Glucose 6-phosphate (R02738, EC 2.7.1.199). Catalysed by sugar PTS system EIIA component: AR543_03860; glucose PTS system EIICBA or EIICB component: AR543_17590, AR543_19450.
* Salicin => Salicin 6-phosphate. Protein N(pi)-phospho-L-histidine + Salicin <=> Protein histidine + Salicin 6-phosphate (R04394, EC 2.7.1.-). Catalysed by sugar PTS system EIIA component: AR543_03860.
* Salicin 6-phosphate => beta-D-Glucose 6-phosphate. Salicin 6-phosphate + H2O <=> Salicyl alcohol + beta-D-Glucose 6-phosphate (R05134, EC 3.2.1.86). Catalysed by 6-phospho-beta-glucosidase: AR543_03895; 6-phospho-beta-glucosidase: AR543_02335, AR543_15405, AR543_14850, AR543_18995.
* Arbutin => Arbutin 6-phosphate. Protein N(pi)-phospho-L-histidine + Arbutin <=> Protein histidine + Arbutin 6-phosphate (R05132, EC 2.7.1.-). Catalysed by sugar PTS system EIIA component: AR543_03860.
* Arbutin 6-phosphate => beta-D-Glucose 6-phosphate. Arbutin 6-phosphate + H2O <=> Hydroquinone + beta-D-Glucose 6-phosphate (R05133, EC 3.2.1.86). Catalysed by 6-phospho-beta-glucosidase: AR543_03895; 6-phospho-beta-glucosidase: AR543_02335, AR543_15405, AR543_14850, AR543_18995.

Modules complete in this genome
* Glycolysis, core module involving three-carbon compounds (M00002)
* Glycolysis (Embden-Meyerhof pathway), glucose => pyruvate (M00001)
* Pyruvate oxidation, pyruvate => acetyl-CoA (M00307)
